Clusters of the STRING functional association network
Organism: Methanosphaerula palustris E1-9c

Mixed, incl. tRNA modification, and Helicase: tiaS, MPAL_RS00155, MPAL_RS00220, MPAL_RS00280, MPAL_RS00330, MPAL_RS00775, MPAL_RS00930, MPAL_RS00935, MPAL_RS00940, MPAL_RS00960, sepS, MPAL_RS01495, MPAL_RS01500, MPAL_RS01695, MPAL_RS01740, MPAL_RS02020, MPAL_RS02025, MPAL_RS02030, MPAL_RS02085, MPAL_RS03005, MPAL_RS03520, MPAL_RS03525, MPAL_RS03940, MPAL_RS04445, MPAL_RS04725, MPAL_RS04730, MPAL_RS04740, pscS, MPAL_RS07630, MPAL_RS07635, MPAL_RS07705, MPAL_RS08720, MPAL_RS08725, arcS, tgtA, MPAL_RS09340, MPAL_RS09940, MPAL_RS09950, trpY, MPAL_RS10275, MPAL_RS10280, MPAL_RS10420, artA, MPAL_RS10475, MPAL_RS10490, MPAL_RS10495, MPAL_RS10500, MPAL_RS10660, MPAL_RS10665, MPAL_RS10735, MPAL_RS11030, MPAL_RS11745, MPAL_RS12055, MPAL_RS12975, dipC, dipB, MPAL_RS13350, MPAL_RS13355
Mixed, incl. tRNA modification, and Helicase: tiaS, MPAL_RS00155, MPAL_RS00220, MPAL_RS00280, MPAL_RS00330, MPAL_RS00775, sepS, MPAL_RS01495, MPAL_RS01500, MPAL_RS01695, MPAL_RS01740, MPAL_RS02020, MPAL_RS02025, MPAL_RS02030, MPAL_RS02085, MPAL_RS03005, MPAL_RS03520, MPAL_RS03525, MPAL_RS04445, pscS, MPAL_RS07630, MPAL_RS07635, MPAL_RS07705, MPAL_RS08720, MPAL_RS08725, arcS, tgtA, MPAL_RS09340, MPAL_RS09940, MPAL_RS09950, trpY, MPAL_RS10275, MPAL_RS10280, MPAL_RS10420, artA, MPAL_RS10475, MPAL_RS10490, MPAL_RS10495, MPAL_RS10500, MPAL_RS10660, MPAL_RS10665, MPAL_RS10735, MPAL_RS11030, MPAL_RS11745, MPAL_RS12055, MPAL_RS12975, dipC, dipB, MPAL_RS13350, MPAL_RS13355
Ribosome: rpl11, rpl1, rpl10, rpl12, fusA, rps7, infB, rpl37e, rpl3, rpl4, rpl23, rpl2, rps19p, rpl22, rps3, rpl29, rps17, rpl14, rpl24, rps4e, rpl5, rps14, rps8, rpl6, MPAL_RS02330, rpl19e, rpl18, rps5, rpl30, rpl15, rps17e, rps28e, rpl24e, rpl31e, eif6, rpl18a, rpl21e, rpl40e, rps24e, rpl44e, rpl10e, rpl30e, eIF5A, rps2, rps9, rpl13, rpl18e, rps11, rps4, rps13, rpl37ae, MPAL_RS12615, map, rps3ae, rps15
Mostly uncharacterized, incl. tRNA modification, and Helicase: tiaS, MPAL_RS00155, MPAL_RS00220, MPAL_RS00280, MPAL_RS00330, MPAL_RS00775, MPAL_RS01495, MPAL_RS01500, MPAL_RS01740, MPAL_RS02085, MPAL_RS03005, MPAL_RS03520, MPAL_RS03525, MPAL_RS04445, MPAL_RS07630, MPAL_RS07635, MPAL_RS07705, MPAL_RS08720, MPAL_RS08725, arcS, tgtA, MPAL_RS09340, trpY, MPAL_RS10275, MPAL_RS10280, MPAL_RS10420, artA, MPAL_RS10475, MPAL_RS10490, MPAL_RS10495, MPAL_RS10500, MPAL_RS10660, MPAL_RS10665, MPAL_RS10735, MPAL_RS11030, MPAL_RS11745, MPAL_RS12055, MPAL_RS12975, dipC, dipB, MPAL_RS13350, MPAL_RS13355
Mostly uncharacterized, incl. PRC-barrel domain, and Queuine tRNA-ribosyltransferase-like: tiaS, MPAL_RS00155, MPAL_RS00220, MPAL_RS00280, MPAL_RS00775, MPAL_RS01495, MPAL_RS01500, MPAL_RS02085, MPAL_RS04445, MPAL_RS07630, MPAL_RS07635, arcS, tgtA, trpY, MPAL_RS10420, artA, MPAL_RS10490, MPAL_RS10495, MPAL_RS10500, MPAL_RS10735, MPAL_RS12055, dipC, dipB
Mixed, incl. PRC-barrel domain, and Serine hydrolase activity: MPAL_RS00220, MPAL_RS00280, MPAL_RS00775, MPAL_RS02085, MPAL_RS04445, MPAL_RS07630, MPAL_RS07635, artA, MPAL_RS12055, dipC, dipB
PRC-barrel domain, and Aspartic-type peptidase activity: MPAL_RS00220, MPAL_RS00280, MPAL_RS00775, artA, MPAL_RS12055
Mixed, incl. Queuine tRNA-ribosyltransferase-like, and tRNA wobble base modification: tiaS, MPAL_RS00155, MPAL_RS01495, MPAL_RS01500, arcS, tgtA, trpY, MPAL_RS10490, MPAL_RS10495, MPAL_RS10500, MPAL_RS10735
Queuine tRNA-ribosyltransferase-like, and ELP3/YhcC: MPAL_RS01495, MPAL_RS01500, arcS, tgtA, MPAL_RS10735
Ribosome: rpl11, rpl1, rpl10, rpl12, fusA, rps7, rpl37e, rpl3, rpl4, rpl23, rpl2, rps19p, rpl22, rpl29, rps17, rpl14, rpl24, rps4e, rpl5, rps14, rpl6, MPAL_RS02330, rpl19e, rpl18, rps5, rpl30, rpl15, rps17e, rps28e, rpl24e, rpl31e, rpl18a, rpl21e, rpl40e, rps24e, rpl44e, eIF5A, rps2, rps9, rpl13, rpl18e, rps11, rps4, rps13, rpl37ae, MPAL_RS12615, rps3ae, rps15
Mostly uncharacterized, incl. ArsR-like helix-turn-helix domain, and Phospholipase D-like domain: MPAL_RS00330, MPAL_RS01740, MPAL_RS03005, MPAL_RS03520, MPAL_RS03525, MPAL_RS07705, MPAL_RS08720, MPAL_RS08725, MPAL_RS09340, MPAL_RS10275, MPAL_RS10280, MPAL_RS10475, MPAL_RS10660, MPAL_RS10665, MPAL_RS11030, MPAL_RS11745, MPAL_RS12975, MPAL_RS13350, MPAL_RS13355
Mostly uncharacterized, incl. Phospholipase D-like domain, and Domain of unknown function DUF5591: MPAL_RS00330, MPAL_RS01740, MPAL_RS03005, MPAL_RS07705, MPAL_RS09340, MPAL_RS10475, MPAL_RS10660, MPAL_RS10665, MPAL_RS11030, MPAL_RS11745, MPAL_RS12975, MPAL_RS13350, MPAL_RS13355
Ribosome: rpl11, rpl1, rpl10, rpl12, fusA, rps7, rpl37e, rpl3, rpl2, rps19p, rpl22, rpl29, rps17, rpl14, rpl24, rps4e, rps14, MPAL_RS02330, rpl19e, rpl18, rps5, rpl30, rps17e, rps28e, rpl24e, rpl31e, rpl18a, rpl21e, rpl40e, rps24e, rpl44e, rps2, rps9, rpl13, rpl18e, rps11, rps4, rps13, rpl37ae, MPAL_RS12615, rps3ae, rps15
Mixed, incl. Phospholipase D-like domain, and Protein of unknown function DUF4013: MPAL_RS00330, MPAL_RS03005, MPAL_RS07705, MPAL_RS11030, MPAL_RS11745, MPAL_RS12975, MPAL_RS13350, MPAL_RS13355
Ribosome: rpl11, rpl1, rpl10, rpl12, rps7, rpl37e, rpl3, rpl2, rps19p, rpl22, rpl29, rps17, rpl14, rpl24, rps4e, rps14, MPAL_RS02330, rpl19e, rpl18, rps5, rpl30, rps17e, rpl24e, rpl31e, rpl21e, rpl40e, rps24e, rpl44e, rps2, rps9, rpl13, rpl18e, rps4, rps13, MPAL_RS12615, rps3ae, rps15
Mixed, incl. Domain of unknown function DUF5591, and Putative zinc- or iron-chelating domain: MPAL_RS01740, MPAL_RS09340, MPAL_RS10475, MPAL_RS10660, MPAL_RS10665
Ribosome: rpl1, rpl10, rps7, rpl37e, rpl3, rpl2, rps19p, rpl22, rpl29, rpl14, rpl24, rps4e, rps14, MPAL_RS02330, rpl19e, rpl18, rps5, rpl30, rps17e, rpl31e, rpl21e, rpl40e, rps24e, rpl44e, rps2, rps9, rpl13, rpl18e, rps4, rps13, rps3ae, rps15
Mixed, incl. SepSecS/SepCysS family, and Phenylalanyl-tRNA synthetase: sepS, MPAL_RS01695, pscS, MPAL_RS09940, MPAL_RS09950
Mixed, incl. Cobyrinic acid a,c-diamide synthase CbiA, and Cobalt ion binding: cbiA, cfbD, cfbE, cfbA, MPAL_RS03440, MPAL_RS03445, MPAL_RS03450, MPAL_RS03455
Mixed, incl. RuvA domain 2-like, and ABC-2 family transporter protein: MPAL_RS00730, MPAL_RS00735, MPAL_RS00740, MPAL_RS00745, MPAL_RS00755, MPAL_RS00765
Mixed, incl. Ubiquitin-dependent protein catabolic process, and Peptidase M24: MPAL_RS12905, MPAL_RS12910, MPAL_RS12920, MPAL_RS12925, MPAL_RS12930
Mixed, incl. Amine oxidase, and Protein of unknown function DUF2298: MPAL_RS02615, cetZ, MPAL_RS02625, MPAL_RS02630, MPAL_RS02635, MPAL_RS02640
Oxidative phosphorylation, and KaiC-like domain: atpC, atpD, MPAL_RS09090, atpD-2, atpB, atpA, atpF, atpC-2, atpE, MPAL_RS13395, MPAL_RS13400, MPAL_RS13405, MPAL_RS13410, MPAL_RS17135, MPAL_RS13415, MPAL_RS13420, MPAL_RS13425, MPAL_RS13430
Proton-transporting two-sector ATPase complex: atpD-2, atpB, atpA, atpF, atpC-2, atpE, MPAL_RS13395, MPAL_RS13400
Mixed, incl. KaiC-like domain, and Type II/IV secretion system protein: MPAL_RS13410, MPAL_RS17135, MPAL_RS13415, MPAL_RS13420, MPAL_RS13425, MPAL_RS13430
Mixed, incl. Tetrahydromethanopterin metabolic process, and Coenzyme A biosynthetic process: mptE, folP, MPAL_RS07160, MPAL_RS07580, MPAL_RS09370, MPAL_RS09375, MPAL_RS09380, MPAL_RS09385, coaBC, MPAL_RS09395, MPAL_RS09405, MPAL_RS09410, mptD, MPAL_RS09420, MPAL_RS09425
Mixed, incl. Coenzyme A biosynthetic process, and PEGA domain: MPAL_RS09370, MPAL_RS09375, MPAL_RS09380, MPAL_RS09385, coaBC, MPAL_RS09395, MPAL_RS09405, MPAL_RS09410, MPAL_RS09420, MPAL_RS09425
Coenzyme A biosynthetic process, and Met-10+ like-protein: MPAL_RS09375, MPAL_RS09380, MPAL_RS09385, coaBC, MPAL_RS09395
Tetrahydromethanopterin metabolic process, and Diphosphotransferase activity: mptE, folP, MPAL_RS07160, MPAL_RS07580, mptD
Mixed, incl. UspA, and Zn-dependent metallo-hydrolase RNA specificity domain: MPAL_RS03950, MPAL_RS03955, MPAL_RS03960, MPAL_RS03970, MPAL_RS03975, MPAL_RS03980, secG
Mixed, incl. Glycerophospholipid metabolism, and ELP3/YhcC: egsA, MPAL_RS04745, MPAL_RS04750, MPAL_RS04755, MPAL_RS04765, MPAL_RS04785, MPAL_RS04790, MPAL_RS04795, MPAL_RS04800, rnhB, MPAL_RS04810, MPAL_RS04815, MPAL_RS06520, MPAL_RS06525, MPAL_RS06730, carS, MPAL_RS12690
Mixed, incl. ELP3/YhcC, and PAC2 family: MPAL_RS04745, MPAL_RS04750, MPAL_RS04755, MPAL_RS04765, MPAL_RS04785, MPAL_RS04790, MPAL_RS04795, rnhB, MPAL_RS04810, MPAL_RS04815
Mixed, incl. PAC2 family, and Peptidase M50: MPAL_RS04785, MPAL_RS04790, MPAL_RS04795, rnhB, MPAL_RS04810
Glycerophospholipid metabolism: egsA, MPAL_RS04800, MPAL_RS06520, MPAL_RS06525, MPAL_RS06730, carS, MPAL_RS12690
Mixed, incl. Amine-lyase activity, and STAS domain: MPAL_RS07145, MPAL_RS07150, MPAL_RS07155, MPAL_RS07165, pdxT, pdxS, MPAL_RS14730, MPAL_RS11155
Mixed, incl. S-layer organization, and Amino sugar and nucleotide sugar metabolism: MPAL_RS00610, MPAL_RS00885, MPAL_RS00890, wecB, MPAL_RS01795, MPAL_RS01850, MPAL_RS01870, MPAL_RS01995, glmM, MPAL_RS02950, MPAL_RS02955, MPAL_RS03075, MPAL_RS03085, MPAL_RS04130, MPAL_RS04135, MPAL_RS04185, MPAL_RS04190, MPAL_RS04195, MPAL_RS04260, MPAL_RS04640, MPAL_RS07085, MPAL_RS07135, MPAL_RS07610, aglJ, MPAL_RS07620, MPAL_RS08750, MPAL_RS09955, MPAL_RS09960, MPAL_RS09965, MPAL_RS09970, MPAL_RS10140, fcl, MPAL_RS10635, gmd, MPAL_RS10645, MPAL_RS10650, MPAL_RS10845, MPAL_RS10870, MPAL_RS10875, MPAL_RS10910, MPAL_RS10915, MPAL_RS10920, MPAL_RS10925, MPAL_RS10930, rfbH, MPAL_RS10945, rfbG, rfbF, MPAL_RS10960, MPAL_RS10965, MPAL_RS14700, MPAL_RS11755, MPAL_RS12000, rfbB, rfbD, MPAL_RS12015, MPAL_RS12025
Amino sugar and nucleotide sugar metabolism, and S-layer organization: MPAL_RS00610, MPAL_RS00885, MPAL_RS00890, wecB, MPAL_RS01795, MPAL_RS01850, MPAL_RS01870, glmM, MPAL_RS02950, MPAL_RS02955, MPAL_RS03075, MPAL_RS03085, MPAL_RS04130, MPAL_RS04135, MPAL_RS04185, MPAL_RS04190, MPAL_RS04260, MPAL_RS04640, MPAL_RS07085, MPAL_RS07135, MPAL_RS08750, MPAL_RS09955, MPAL_RS09960, MPAL_RS09965, MPAL_RS09970, MPAL_RS10140, fcl, MPAL_RS10635, gmd, MPAL_RS10645, MPAL_RS10650, MPAL_RS10845, MPAL_RS10870, MPAL_RS10875, MPAL_RS10910, MPAL_RS10915, MPAL_RS10920, MPAL_RS10925, MPAL_RS10930, rfbH, MPAL_RS10945, rfbG, rfbF, MPAL_RS11755, MPAL_RS12000, rfbB, rfbD, MPAL_RS12015, MPAL_RS12025
Mixed, incl. Amino sugar and nucleotide sugar metabolism, and Polyketide sugar unit biosynthesis: MPAL_RS00610, MPAL_RS00885, MPAL_RS00890, wecB, MPAL_RS01795, MPAL_RS01870, glmM, MPAL_RS02950, MPAL_RS02955, MPAL_RS03075, MPAL_RS03085, MPAL_RS04130, MPAL_RS04135, MPAL_RS04185, MPAL_RS04190, MPAL_RS04640, MPAL_RS07135, MPAL_RS08750, fcl, MPAL_RS10635, gmd, MPAL_RS10645, MPAL_RS10650, MPAL_RS10845, MPAL_RS10870, MPAL_RS10875, MPAL_RS10915, MPAL_RS10930, rfbH, MPAL_RS10945, rfbG, rfbF, MPAL_RS11755, MPAL_RS12000, rfbB, rfbD, MPAL_RS12015, MPAL_RS12025
Amino sugar and nucleotide sugar metabolism, and Polyketide sugar unit biosynthesis: MPAL_RS00610, MPAL_RS01795, glmM, MPAL_RS04130, MPAL_RS04135, MPAL_RS07135, MPAL_RS08750, fcl, MPAL_RS10635, gmd, MPAL_RS10645, MPAL_RS10845, MPAL_RS10870, MPAL_RS10875, MPAL_RS10915, MPAL_RS10930, rfbH, MPAL_RS10945, rfbG, rfbF, MPAL_RS11755, MPAL_RS12000, rfbB, rfbD, MPAL_RS12015
Streptomycin biosynthesis, and Amino sugar and nucleotide sugar metabolism: MPAL_RS00610, MPAL_RS01795, glmM, MPAL_RS07135, MPAL_RS08750, MPAL_RS10845, MPAL_RS10870, MPAL_RS10875, MPAL_RS10930, rfbH, MPAL_RS10945, rfbG, rfbF, MPAL_RS11755, MPAL_RS12000, rfbB, rfbD, MPAL_RS12015
